Glycosylphosphatidylinositol-anchor biosynthesis in Dromas ardeola

Class: Glycolipid biosynthesis. Proteins placed by automatic annotation (unreviewed entries).

Member: phosphatidylinositol N-acetylglucosaminyltransferase (EC 2.4.1.198). Genes: Piga (DROARD_R11932, A0A7K5XMD3)
  a 1,2-diacyl-sn-glycero-3-phospho-(1D-myo-inositol) + UDP-N-acetyl-alpha-D-glucosamine = a 6-(N-acetyl-alpha-D-glucosaminyl)-1-(1,2-diacyl-sn-glycero-3-phospho)-1D-myo-inositol + UDP + H(+) [RHEA:14789]
Other members. Genes: Pigo (DROARD_R04813, A0A7K5X4Q7), Pigx (DROARD_R00046, A0A7K5X8G4), Pigv (DROARD_R11260, A0A7K5X8H2), Pigh (DROARD_R05526, A0A7K5XDG0), Pigu (DROARD_R00664, A0A7K5XG12), Pigw (DROARD_R03537, A0A7K5XGG0), Pign (DROARD_R05486, A0A7K5XKZ5), Pigc (DROARD_R10648, A0A7K5XPM8), Pigl (DROARD_R02978, A0A7K5XRI3), Pigp (DROARD_R08259, A0A7K5XUZ9), Pigs (DROARD_R03619, A0A7K5XWL6), Pigk (DROARD_R10097, A0A7K5Y1C8), Pigg (DROARD_R06319, A0A7K5Y1V9), Pigm (DROARD_R11621, A0A7K5Y244), Pigf (DROARD_R04727, A0A7K5Y401)
